A KEGG organism pathway
Organism: Staphylococcus hsinchuensis (Prokaryotes > Bacteria > Bacilli > Staphylococcus)
Derived from the reference map by orthology, which does not show that the pathway is active here.
Only part of this genome's gene assignments is listed here.

## Reaction sequence 1 (genes listed for only part of it)
1) 2-Oxoglutarate + Enzyme N6-(lipoyl)lysine => [Dihydrolipoyllysine-residue succinyltransferase] S-succinyldihydrolipoyllysine. Reaction R00621 then R03316 or R01700.
2) [Dihydrolipoyllysine-residue succinyltransferase] S-succinyldihydrolipoyllysine <=> Succinyl-CoA + Enzyme N6-(dihydrolipoyl)lysine. Succinyl-CoA + Enzyme N6-(dihydrolipoyl)lysine <=> CoA + [Dihydrolipoyllysine-residue succinyltransferase] S-succinyldihydrolipoyllysine (R02570, EC 2.3.1.61). Catalysed by 2-oxoglutarate dehydrogenase E2 component (dihydrolipoamide succinyltransferase): sucB (QQM35_08280).
3) Enzyme N6-(dihydrolipoyl)lysine <=> Enzyme N6-(lipoyl)lysine. Enzyme N6-(dihydrolipoyl)lysine + NAD+ <=> Enzyme N6-(lipoyl)lysine + NADH + H+ (R07618, EC 1.8.1.4). Catalysed by dihydrolipoyl dehydrogenase: lpdA (QQM35_06850), lpdA (QQM35_08725).
4) Succinyl-CoA <=> Succinate. ATP + Succinate + CoA <=> ADP + Orthophosphate + Succinyl-CoA (R00405, EC 6.2.1.5). Catalysed by succinyl-CoA synthetase alpha subunit: sucD (QQM35_07535); succinyl-CoA synthetase beta subunit: sucC (QQM35_07530).
5) Succinate <=> Fumarate. Quinone + Succinate <=> Hydroquinone + Fumarate (R02164, EC 1.3.5.1). Catalysed by succinate dehydrogenase flavoprotein subunit: sdhA (QQM35_07040); succinate dehydrogenase iron-sulfur subunit: sdhB (QQM35_07045).
6) Fumarate <=> (S)-Malate. (S)-Malate <=> Fumarate + H2O (R01082, EC 4.2.1.2). Catalysed by fumarate hydratase, class II: fumC (QQM35_10275).
7) (S)-Malate => Oxaloacetate. (S)-Malate + NAD+ <=> Oxaloacetate + NADH + H+ (R00342, EC 1.1.1.37). Catalysed by malate dehydrogenase: mdh (QQM35_05115). Alternatively: (S)-Malate + Quinone <=> Oxaloacetate + Hydroquinone (R00361, EC 1.1.5.4). Catalysed by malate dehydrogenase (quinone): mqo (QQM35_01480), mqo (QQM35_02325), lqo (QQM35_11270).

## Reaction sequence 2 (genes listed for only part of it)
1) Oxaloacetate + Acetyl-CoA <=> Citrate. Reaction R00351.
2) Citrate <=> Isocitrate. Citrate <=> cis-Aconitate + H2O (R01325, EC 4.2.1.3). Catalysed by aconitate hydratase A / 2-methylisocitrate dehydratase: acnA (QQM35_07995). Then: Isocitrate <=> cis-Aconitate + H2O (R01900, EC 4.2.1.3). Catalysed by aconitate hydratase A / 2-methylisocitrate dehydratase: acnA. Alternatively: Citrate <=> Isocitrate (R01324, EC 4.2.1.3). Catalysed by aconitate hydratase A / 2-methylisocitrate dehydratase: acnA.
3) Isocitrate => 2-Oxoglutarate. Isocitrate + NADP+ <=> Oxalosuccinate + NADPH + H+ (R01899, EC 1.1.1.42). Catalysed by isocitrate dehydrogenase: icd (QQM35_09590). Then: Oxalosuccinate <=> 2-Oxoglutarate + CO2 (R00268, EC 1.1.1.42). Catalysed by isocitrate dehydrogenase: icd. Alternatively: Isocitrate + NADP+ <=> 2-Oxoglutarate + CO2 + NADPH + H+ (R00267, EC 1.1.1.42). Catalysed by isocitrate dehydrogenase: icd.

## Further reactions
  Pyruvate + Thiamin diphosphate => 2-(alpha-Hydroxyethyl)thiamine diphosphate. Pyruvate + Thiamin diphosphate <=> 2-(alpha-Hydroxyethyl)thiamine diphosphate + CO2 (R00014, EC 1.2.4.1). Catalysed by pyruvate dehydrogenase E1 component subunit alpha: pdhA (QQM35_06835).
  2-(alpha-Hydroxyethyl)thiamine diphosphate + Enzyme N6-(lipoyl)lysine <=> [Dihydrolipoyllysine-residue acetyltransferase] S-acetyldihydrolipoyllysine + Thiamin diphosphate (R03270, EC 1.2.4.1). Catalysed by pyruvate dehydrogenase E1 component subunit alpha: pdhA.
  Oxaloacetate => Phosphoenolpyruvate. ATP + Oxaloacetate <=> ADP + Phosphoenolpyruvate + CO2 (R00341, EC 4.1.1.49). Catalysed by phosphoenolpyruvate carboxykinase (ATP): pckA (QQM35_10040).

This pathway is Citrate cycle (TCA cycle) - Staphylococcus hsinchuensis.
KEGG pathway shsi00020
Class: Metabolism > Carbohydrate metabolism

## Modules complete in this genome
  Citrate cycle, first carbon oxidation, oxaloacetate => 2-oxoglutarate (M00010)
  Citrate cycle, second carbon oxidation, 2-oxoglutarate => oxaloacetate (M00011)
  Gluconeogenesis, oxaloacetate => fructose-6P (M00003)
